Purine and Pyrimidine Biosynthesis in Bartonella rochalimae ATCC BAA 1498
Subsystem of EMBL GEMs Bartonella rochalimae ATCC BAA 1498, a genome-scale metabolic model of Bartonella rochalimae ATCC BAA 1498. It holds 25 reactions and 21 genes.
The model file names no subsystems; reactions are grouped by the subsystem or pathway that their identifiers have in BiGG, VMH, KEGG or MetaCyc, so a group may be only a fragment of its pathway.

reaction | equation | compartment | EC | gene rule | PMID
Adenylosuccinate synthase | L-Aspartate + GTP + IMP => N6-(1,2-Dicarboxyethyl)-AMP + GDP + 2 H+ + Phosphate | cytosol | 6.3.4.4 | WP_035005682.1 | -
Adenylsuccinate lyase | N6-(1,2-Dicarboxyethyl)-AMP <=> AMP + Fumarate | cytosol | 4.3.2.2 | WP_035005750.1 | -
Adenylosuccinate lyase | (S)-2-[5-Amino-1-(5-phospho-D-ribosyl)imidazole-4-carboxamido]succinate <=> 5-Amino-1-(5-Phospho-D-ribosyl)imidazole-4-carboxamide + Fumarate | cytosol | 4.3.2.2 | WP_035005750.1 | -
Phosphoribosylaminoimidazolecarboxamide formyltransferase | 10-Formyltetrahydrofolate + 5-Amino-1-(5-Phospho-D-ribosyl)imidazole-4-carboxamide <=> 5-Formamido-1-(5-phospho-D-ribosyl)imidazole-4-carboxamide + 5,6,7,8-Tetrahydrofolate | cytosol | 2.1.2.3 | WP_035006480.1 | -
IMP cyclohydrolase | H2O + IMP <=> 5-Formamido-1-(5-phospho-D-ribosyl)imidazole-4-carboxamide | cytosol | 3.5.4.10 | WP_035006480.1 | -
Phosphoribosylglycinamide formyltransferase | 10-Formyltetrahydrofolate + N1-(5-Phospho-D-ribosyl)glycinamide <=> N2-Formyl-N1-(5-phospho-D-ribosyl)glycinamide + H+ + 5,6,7,8-Tetrahydrofolate | cytosol | 2.1.2.2 | WP_035005756.1 | -
Phosphoribosylformylglycinamidine synthase | ATP + N2-Formyl-N1-(5-phospho-D-ribosyl)glycinamide + L-Glutamine + H2O => ADP + 2-(Formamido)-N1-(5-phospho-D-ribosyl)acetamidine + L-Glutamate + H+ + Phosphate | cytosol | 6.3.5.3 | WP_035005742.1 or WP_035005744.1 | -
Phosphoribosylaminoimidazole synthase | ATP + 2-(Formamido)-N1-(5-phospho-D-ribosyl)acetamidine => ADP + 5-amino-1-(5-phospho-D-ribosyl)imidazole + 2 H+ + Phosphate | cytosol | 6.3.3.1 | WP_035005757.1 | -
Phosphoribosylaminoimidazole carboxylase | 5-amino-1-(5-phospho-D-ribosyl)imidazole + ATP + Bicarbonate => 5-phosphoribosyl-5-carboxyaminoimidazole + ADP + H+ + Phosphate | cytosol | 6.3.4.18 | - | -
Phosphoribosylaminoimidazole carboxylase (mutase rxn) | 5-amino-1-(5-phospho-D-ribosyl)imidazole-4-carboxylate <=> 5-phosphoribosyl-5-carboxyaminoimidazole | cytosol | 5.4.99.18 | WP_035006593.1 | -
Aspartate carbamoyltransferase | L-Aspartate + Carbamoyl phosphate => N-Carbamoyl-L-aspartate + H+ + Phosphate | cytosol | 2.1.3.2 | WP_035005892.1 | -
Dihydroorotase | (S)-Dihydroorotate + H2O <=> N-Carbamoyl-L-aspartate + H+ | cytosol | 3.5.2.3 | WP_035005894.1 or WP_035007230.1 | -
CTP synthase (glutamine) | ATP + L-Glutamine + H2O + UTP => ADP + CTP + L-Glutamate + 2 H+ + Phosphate | cytosol | 6.3.4.2 | WP_035007319.1 | -
Dihydoorotic acid dehydrogenase (quinone8) | (S)-Dihydroorotate + Ubiquinone-8 => Orotate + Ubiquinol-8 | cytosol | - | WP_035005694.1 | -
Orotate phosphoribosyltransferase | Orotidine 5'-phosphate + Diphosphate <=> Orotate + 5-Phospho-alpha-D-ribose 1-diphosphate | cytosol | 2.4.2.10 | WP_035007211.1 | -
Glutamine phosphoribosyldiphosphate amidotransferase | L-Glutamine + H2O + 5-Phospho-alpha-D-ribose 1-diphosphate => L-Glutamate + Diphosphate + 5-Phospho-beta-D-ribosylamine | cytosol | 2.4.2.14 | WP_035007246.1 | -
Phosphoribosylglycinamide synthase | ATP + Glycine + 5-Phospho-beta-D-ribosylamine <=> ADP + N1-(5-Phospho-D-ribosyl)glycinamide + H+ + Phosphate | cytosol | 6.3.4.13 | WP_035005757.1 or WP_035007075.1 | -
Dihydroorotic acid (menaquinone-8) | (S)-Dihydroorotate + Menaquinone 8 => Menaquinol 8 + Orotate | cytosol | - | WP_035005694.1 | -
Dihydoorotic acid dehydrogenase  irreversible | (S)-Dihydroorotate + O2 => Hydrogen peroxide + Orotate | cytosol | 1.3.99.11 | WP_035005694.1 | -
IMP dehydrogenase | H2O + IMP + NAD+ => H+ + NADH + Xanthosine 5'-phosphate | cytosol | 1.1.1.205 | WP_035006285.1 | -
GMP synthase | ATP + Ammonium + Xanthosine 5'-phosphate => AMP + GMP + 2 H+ + Diphosphate | cytosol | 6.3.5.2 | WP_035006282.1 or WP_035006470.1 | -
Guanylate kinase  GMPdATP | DATP + GMP <=> DADP + GDP | cytosol | 2.7.4.8 | - | -
GMP synthase | ATP + L-Glutamine + H2O + Xanthosine 5'-phosphate => AMP + L-Glutamate + GMP + 2 H+ + Diphosphate | cytosol | 6.3.5.2 | WP_035006282.1 or WP_035006470.1 | -
Orotidine-5'-phosphate decarboxylase | H+ + Orotidine 5'-phosphate => CO2 + UMP | cytosol | 4.1.1.23 | WP_035006862.1 | -
Phosphoribosylaminoimidazolesuccinocarboxamide synthase | 5-amino-1-(5-phospho-D-ribosyl)imidazole-4-carboxylate + L-Aspartate + ATP => (S)-2-[5-Amino-1-(5-phospho-D-ribosyl)imidazole-4-carboxamido]succinate + ADP + H+ + Phosphate | cytosol | 6.3.2.6 | WP_035005747.1 | -

Genes: WP_035005750.1, WP_035005682.1, WP_035006480.1, WP_035006593.1, WP_035005892.1, WP_035007319.1, WP_035005694.1, WP_035005894.1, WP_035007230.1, WP_035005756.1, WP_035007246.1, WP_035006282.1, WP_035006470.1, WP_035006285.1, WP_035006862.1, WP_035007211.1, WP_035005757.1, WP_035007075.1, WP_035005747.1, WP_035005742.1, WP_035005744.1